guanosine nucleotides degradation II

Organism: Solanum melongena
Source: EggplantCyc enzyme list, placed on PMN pathways by enzyme name (computationally predicted pathway/genome database)

Identifier: PWY-6606
Pathway class: Guanosine Nucleotide Degradation
Part of: superpathway of guanosine nucleotides degradation (plants)
Evidence in the reference record: computational

Summary (from the reference record of this pathway):
General Background The distinction between nucleoside degradation and salvage is not always straight forward. A general rule is that degradation pathways start with the nucleotide forms and convert them to simpler forms, eventually leading to complete mineralization, while salvage pathways start with either the nucleoside or the free base form, and convert those to the nucleotide forms. Nucleotide recycling is achieved by a combination of both types - a nucleotide is partially degraded via a degradation pathway, but the products are shuttled into a salvage pathway rather then towrds complete mineralization. About This Pathway In most plants, purine nucleotides are completely degraded to CO2 and ammonia via the ureides S-allantoin and allantoate. This degradation proceeds via the intermediates xanthine and urate. The initial step of GMP degradation in this pathway is the conversion of GMP to guanosine, which can be degraded to xanthine via guanine. The enzyme that converts guanosine to guanine, guanosine deaminase, has been reported in fungi [PMID 7551735] and green plants. A different route from guanosine to xanthine is described in guanosine nucleotides degradation I. xanthine is converted to urate by xanthine dehydrogenase [PMID 14726515], and the latter is converted to S-allantoin as described in urate degradation to allantoin. This plant/fungal pathway is very similar to that found in mammals. However, mammals do not have the enzyme guanosine deaminase (EC 3.5.4.15) and instead use purine nucleoside phosphorylase (EC 2.4.2.1) [PMID 14725335] (see pathway guanosine nucleotides degradation III).

Reactions in order:
1. GMP + H2O => guanosine + phosphate (EC 3.1.3.5; RXN-7609)
   no enzyme is linked to this step in the database
2. guanosine + H2O => D-ribofuranose + guanine (EC 3.2.2.1; RXN0-366)
   no enzyme is linked to this step in the database
3. H+ + H2O + guanine => xanthine + ammonium (EC 3.5.4.3; GUANINE-DEAMINASE-RXN)
   enzyme: guanine deaminase, encoded by SME2.5_02101.1_G00002.1
4. xanthine + NAD+ + H2O <=> urate + NADH + H+ (EC 1.17.1.4; RXN0-901)
   enzyme: xanthine:NAD+ oxidoreductase, encoded by SME2.5_02370.1_G00003.1, SME2.5_02370.1_G00005.1

Genes (3): SME2.5_02101.1_G00002.1, SME2.5_02370.1_G00003.1, SME2.5_02370.1_G00005.1
